Organism: Lupinus albus
Source: MapMan bin assignment (PLAZA 5.0)

Substrate adaptor of SCF E3 ubiquitin ligase complex (3):
Lalb_Chr09g0330811 Lalb_Chr15g0083991 Lalb_Chr20g0116561

Regulator protein (3):
Lalb_Chr06g0161721, Lalb_Chr02g0141571, Lalb_Chr01g0009771

MapMan bin: External stimuli response > light > UV-A/blue light > zeitlupe-mediated photoperception
Identifier: 26.1.2.3
Parent bin: External stimuli response > light > UV-A/blue light
Child terms with annotated genes: External stimuli response > light > UV-A/blue light > zeitlupe-mediated photoperception > substrate adaptor of SCF E3 ubiquitin ligase complex (ADO) (3); External stimuli response > light > UV-A/blue light > zeitlupe-mediated photoperception > regulator protein (GIGANTEA) (3)
